# Vesicle trafficking > post-Golgi trafficking > clathrin coated vesicle (CCV) machinery > AP-4 vacuole cargo adaptor complex > medium subunit mu (AP4M)

Organism: Glycine max
Source: MapMan bin assignment (PLAZA 5.0)

Genes assigned to this bin (4):
- LOC100807075 (AP-4 complex subunit mu)
- Glyma.02G213600
- Glyma.06G029800
- LOC100800985 (AP-4 complex subunit mu)

Identifier: 22.3.1.5.3
Parent bin: Vesicle trafficking > post-Golgi trafficking > clathrin coated vesicle (CCV) machinery > AP-4 vacuole cargo adaptor complex
